Organism: Zea mays
Source: MapMan bin assignment (MapMan store resource 537)

Component Tic20-I/IV (3):
- LOC100272545 (Tic20-like protein)
- LOC100273053 (uncharacterized LOC100273053)
- LOC100282929 (tic20-like protein)

MapMan bin: Protein translocation > chloroplast > inner envelope TIC translocation system > TIC-20 complex
Identifier: 23.1.3.1
Parent bin: Protein translocation > chloroplast > inner envelope TIC translocation system
Child terms with annotated genes: Protein translocation > chloroplast > inner envelope TIC translocation system > TIC-20 complex > component Tic20-I/IV (3)
